EMBL GEMs Lacinutrix venerupis DOK2 8, a genome-scale metabolic model of Lacinutrix venerupis DOK2 8: subsystems with one or two reactions
The model file names no subsystems; reactions are grouped by the subsystem or pathway that their identifiers have in BiGG, VMH, KEGG or MetaCyc, so a group may be only a fragment of its pathway.

1. 2 succinyl 6 hydroxy 2 4 cyclohexadiene 1 carboxylate synthase, EC 2.2.1.9, 2.5.1.64, 4.1.1.71
   2-Oxoglutarate + H+ + Isochorismate -> 2-Succinyl-6-hydroxy-2,4-cyclohexadiene-1-carboxylate + CO2 + Pyruvate  (cytosol)
   Genes: WP_076733340.1
Subsystem: Ubiquinone and other terpenoid-quinone biosynthesis

1. 3-oxoadipyl-CoA thiolase, EC 2.3.1.174
   CoA + 3-Oxoadipyl-CoA -> Acetyl-CoA + Succinyl-CoA  (cytosol)
   Genes: WP_076732064.1
Subsystem: Benzoate degradation

1. 4-Aminobutyraldehyde:NAD+ oxidoreductase, EC 1.2.1.3
   4-Aminobutanal + H2O + NADP+ -> 4-Aminobutanoate + 2 H+ + NADPH  (cytosol)
   Genes: WP_076733054.1
Subsystem: Urea cycle and metabolism of amino groups

1. Phosphoacetylglucosamine mutase, EC 5.4.2.3
   N-Acetyl-D-glucosamine 6-phosphate <-> N-Acetyl-D-glucosamine 1-phosphate  (cytosol)
Subsystem: Aminosugars metabolism

1. Acyl-CoA dehydrogenase (butanoyl-CoA), EC 1.3.99.2
   Crotonoyl-CoA + H+ + NADH -> Butanoyl-CoA + NAD+  (cytosol)
   Genes: WP_076732202.1 or WP_076732421.1 or WP_076733808.1
2. Acyl-CoA dehydrogenase (hexanoyl-CoA), EC 1.3.1.44
   H+ + Trans-Hex-2-enoyl-CoA + NADH -> Hexanoyl-CoA (n-C6:0CoA) + NAD+  (cytosol)
   Genes: WP_076732202.1
Subsystem: Fatty Acid Degradation

1. Acyl Carrier Protein Synthase, EC 3.6.1.-
   CoA + H2O -> 2 H+ + Pantetheine 4'-phosphate + Adenosine 3',5'-bisphosphate  (cytosol)
   Genes: WP_076732392.1
2. Phosphopantothenate-cysteine ligase, EC 6.3.2.5
   D-4'-Phosphopantothenate + CTP + L-Cysteine -> N-((R)-4-Phosphopantothenoyl)-L-cysteine + CDP + H+ + Phosphate  (cytosol)
   Genes: WP_076733550.1
Subsystem: Vitamins and Cofactor Biosynthesis

1. Acetyl-CoA synthase (propionate), EC 6.2.1.17
   ATP + CoA + Propionate (n-C3:0) -> AMP + Propanoyl-CoA + Diphosphate  (cytosol)
   Genes: WP_076733056.1
2. Propionyl-CoA carboxylase, EC 6.4.1.3
   ATP + Bicarbonate + Propanoyl-CoA -> ADP + H+ + (S)-Methylmalonyl-CoA + Phosphate  (cytosol)
Subsystem: Propanoate metabolism

1. Adenylate kinase (d form)
   DAMP + DATP <-> 2 DADP  (cytosol)
   Genes: WP_076732034.1
2. Sulfate adenylyltransferase, EC 2.7.7.4
   ATP + H+ + Sulfate -> Adenosine 5'-phosphosulfate + Diphosphate  (cytosol)
   Genes: WP_076734006.1 and WP_076734007.1
Subsystem: Nucleotides

1. Phosphoribosylaminoimidazole carboxylase, EC 4.1.1.21
   5-amino-1-(5-phospho-D-ribosyl)imidazole + CO2 <-> 5-amino-1-(5-phospho-D-ribosyl)imidazole-4-carboxylate + H+  (cytosol)
   Genes: WP_076732032.1 and WP_076732033.1
Subsystem: IMP Biosynthesis

1. Pyruvate dehydrogenase (dihydrolipoamide dehydrogenase) reversible, EC 1.8.1.4
   NAD+ + Dihydrolipoamide -> H+ + NADH + Lipoamide  (cytosol)
   Genes: WP_076732997.1 or WP_076733361.1
2. Oxoglutarate dehydrogenase (lipoamide), EC 1.2.4.2
   2-Oxoglutarate + H+ + Lipoamide <-> CO2 + S Succinyldihydrolipoamide  (cytosol)
   Genes: WP_076731881.1
Subsystem: TCA cycle

1. Alcohol dehydrogenase  glycerol  NADP, EC 1.1.1.72
   D-Glyceraldehyde + H+ + NADPH -> Glycerol + NADP+  (cytosol)
   Genes: WP_076731403.1
2. D-Glyceraldehyde dehydrogenase, EC 1.2.1.3
   D-Glyceraldehyde + H2O + NAD+ -> (R)-Glycerate + 2 H+ + NADH  (cytosol)
   Genes: WP_076733054.1 or WP_076733251.1
Subsystem: Glycerolipid metabolism

1. Peroxidase (multiple substrates), EC 1.11.1.7
   Hydrogen peroxide + Methanol -> Formaldehyde + 2 H2O  (cytosol)
   Genes: WP_076734402.1
2. Aldehyde dehydrogenase  formaldehyde  NAD, EC 1.2.1.46
   Formaldehyde + H2O + NAD+ -> Formate + 2 H+ + NADH  (cytosol)
   Genes: WP_076733199.1
Subsystem: Redox Metabolism

1. Aldehyde dehydrogenase (indole-3-acetaldehyde, NAD), EC 1.2.1.3
   H2O + NAD+ + Indole 3 acetaldehyde -> 2 H+ + NADH + Indole 3 acetate  (cytosol)
   Genes: WP_076733251.1
Subsystem: Tryptophan metabolism

1. FMNH2 dependent monooxygenase
   Reduced FMN + O2 + Taurine -> Aminoacetaldehyde + FMN + H+ + H2O + Sulfite  (cytosol)
2. Aminoacetaldehyde oxidation
   Aminoacetaldehyde + H2O + NAD+ -> Glycine + 2 H+ + NADH  (cytosol)
   Genes: WP_076733054.1
Subsystem: Sulfur metabolism

1. Amylose hydrolysis by alpha-1,4-amylase
   199 H2O + Amylose (n=300 repeat units, alpha-1,4-glc) -> 100 D-Glucose + 100 Maltose  (extracellular space)
   Genes: WP_076734262.1
Subsystem: Starch metabolism

1. Anthranilate synthase 2, EC 4.1.3.27
   Chorismate + Ammonium -> Anthranilate + H+ + H2O + Pyruvate  (cytosol)
   Genes: WP_076733886.1 and WP_076733887.1
Subsystem: Phenylalanine, tyrosine and tryptophan biosynthesis

1. Choline sulfate ABC transporter
   ATP [cytosol] + H2O [cytosol] + Choline sulfate [periplasm] -> ADP [cytosol] + H+ [cytosol] + Phosphate [cytosol] + Choline sulfate [cytosol]
Subsystem: Transport, ABC system

1. CHOLINE-SULFATASE-RXN, EC 3.1.6.6
   H2O + Choline sulfate -> Choline + H+ + Sulfate  (cytosol)
   Genes: WP_076734259.1
Subsystem: Alternate Carbon and Nitrogen source, Amines and Polyamines Metabolism

1. Menauinol oxidase  72 protons
   4 H+ [cytosol] + 0.5 O2 [cytosol] + Menaquinol 7 [cytosol] -> H2O [cytosol] + 4 H+ [extracellular space] + Menaquinone 7 [cytosol]
2. NADH dehydrogenase  Menaquinone 7  no proton
   H+ + NADH + Menaquinone 7 -> NAD+ + Menaquinol 7  (cytosol)
   Genes: WP_076732397.1
Subsystem: Membrane bioenergetics

1. D amino acid oxidase, EC 1.4.3.3
   D-Alanine + H2O + O2 -> Hydrogen peroxide + Ammonium + Pyruvate  (cytosol)
   Genes: WP_076733970.1
2. G glutamyltransferase, EC 2.3.2.2
   L-Alanine + Reduced glutathione -> Cys-Gly + 5 L Glutamyl L alanine  (cytosol)
   Genes: WP_076732865.1
Subsystem: Other Amino Acid Metabolism

1. Dihydroneopterin aldolase
   Dihydroneopterin -> Glycolaldehyde + 2 Amino 4 hydroxy 6 hydroxymethyl 7 8 dihydropteridine  (cytosol)
   Genes: WP_076731581.1
2. PABB, EC 2.6.1.85
   Chorismate + Ammonium -> 4-amino-4-deoxychorismate + H2O  (cytosol)
Subsystem: Folate biosynthesis

1. DHORD3, EC 1.3.3.1
   (S)-Dihydroorotate + Menaquinone 6 <-> Orotate + Menaquinol 6  (cytosol)
   Genes: WP_076733592.1
Subsystem: UTP/CTP de novo Synthesis

1. 1,2-Dihydroxy-1,2-dihydrophenylacetyl-CoA Hydratase/Isomerase/Ketothiolase complex
   CoA + 2 H2O + 1,2-Dihydroxy-1,2-dihydrophenylacetyl-CoA -> (3S)-3-Hydroxyadipyl-CoA + Acetyl-CoA + H+ + H2  (cytosol)
   Genes: WP_076732061.1 and WP_076732064.1 and WP_076732066.1
Subsystem: Phenylacetyl-CoA pathway

1. 6,7-dihydropteridine reductase, EC 1.5.1.34
   H+ + NADH + 6,7-Dihydrobiopterin -> NAD+ + Tetrahydrobiopterin  (cytosol)
   Genes: WP_076733935.1
Subsystem: Tetrahydrobiopterin

1. Decaprenyl synthase, EC 2.5.1.91
   Farnesyl diphosphate + 7 Isopentenyl diphosphate -> 7 Diphosphate + All trans Decaprenyl diphosphate  (cytosol)
   Genes: WP_076732005.1
2. Undecaprenyl-diphosphate synthase
   Isopentenyl diphosphate + All trans Decaprenyl diphosphate -> Diphosphate + Undecaprenyl diphosphate  (cytosol)
   Genes: WP_076732005.1
Subsystem: Polyprenyl Metabolism

1. Fatty acid  CoA ligase  hexadecanoate, EC 6.2.1.3
   ATP + CoA + Hexadecanoate (n-C16:0) -> AMP + Palmitoyl-CoA (n-C16:0CoA) + Diphosphate  (cytosol)
   Genes: WP_076732425.1
Subsystem: Fatty acid activation

1. FAS200
   3 H+ + Malonyl-CoA + 2 NADPH + Octadecanoate (n-C18:0) -> CO2 + CoA + H2O + 2 NADP+ + Arachidic acid  (cytosol)
Subsystem: Fatty Acid Metabolism

1. Fatty acid biosynthesis (n-C20:0)
   3 H+ + Malonyl-[acyl-carrier protein] + 2 NADPH + Octadecanoyl-ACP (n-C18:0ACP) -> Acyl carrier protein + CO2 + H2O + 2 NADP+ + Eicosanoyl-ACP (n-C20:0)  (cytosol)
2. B-ketoacyl synthetase (n-C16:1)
   Acetyl-CoA + 19 H+ + 7 Malonyl-CoA + 13 NADPH -> 7 CO2 + 8 CoA + 6 H2O + Hexadecenoate (n-C16:1) + 13 NADP+  (cytosol)
   Genes: WP_076731488.1 and WP_076732022.1
Subsystem: Fatty acid synthesis

1. FORAMD, EC 3.5.1.49
   H2O + Formamide -> Formate + Ammonium  (cytosol)
2. B phosphoglucomutase, EC 5.4.2.6
   Beta D glucose 6 phosphate <-> Beta D Glucose 1 phosphate  (cytosol)
   Genes: WP_076734264.1
Subsystem: Carbohydrates and related molecules

1. Glycine-cleavage complex, EC 1.4.4.2
   Glycine + H+ + Lipoylprotein -> CO2 + S Aminomethyldihydrolipoylprotein  (cytosol)
Subsystem: Glycine, serine and threonine metabolism

1. Glycine cleavage complex, EC 2.1.2.10
   5,6,7,8-Tetrahydrofolate + S Aminomethyldihydrolipoylprotein -> 5,10-Methylenetetrahydrofolate + Ammonium + Dihydrolipolprotein  (cytosol)
   Genes: WP_076732817.1 or (WP_076731971.1 and WP_076732817.1)
Subsystem: One carbon pool by folate

1. Beta-glucuronidase (tryptophanyl)
   H2O + Tryptophanyl-beta-D-glucuronide -> D-Glucuronate + H+ + L-Tryptophan  (cytosol)
2. Glucuronosyltransferase (tryptophanyl)
   L-Tryptophan + UDP-D-glucuronate <-> UDP + Tryptophanyl-beta-D-glucuronide  (cytosol)
Subsystem: Galactose metabolism

1. Glucose dehydrogenase (ubiquinone-8 as acceptor) (periplasm)
   Ubiquinone-8 [cytosol] + D-Glucose [periplasm] + H2O [periplasm] -> Ubiquinol-8 [cytosol] + D-Gluconate [periplasm] + H+ [periplasm]
   Genes: WP_076731731.1 or WP_076733676.1
2. Thioredoxin reductase (NADPH), EC 1.8.1.9
   H+ + NADPH + Oxidized thioredoxin -> NADP+ + Reduced thioredoxin  (cytosol)
   Genes: WP_076731913.1 or WP_076731952.1 or WP_076732226.1 or WP_076733729.1 or (WP_076731924.1 and WP_076733729.1) or (WP_076731952.1 and WP_076733729.1) or (WP_076733729.1 and WP_076734084.1)
Subsystem: Oxidative Phosphorylation

1. Glucan hydrolysis by beta-1,4- and beta-1,3 glucosidase
   3 H2O + Beta-1,3/1,4-glucan (Barley, n=4, Glc beta1->3,4 Glc) -> 4 D-Glucose  (cytosol)
   Genes: WP_076734252.1
2. Glucan hydrolysis by beta-1,4- and beta-1,3 glucosidase
   5 H2O + Beta-1,3/1,4-glucan (Barley, n=6, Glc beta1->3,4 Glc) -> 6 D-Glucose  (cytosol)
   Genes: WP_076734252.1
Subsystem: Glucan Metabolism

1. Glycogen hydrolysis by samylases
   1124 H2O + Glycogen (n=1500 repeat units) (glc alpha 1,4/6 glc) -> 750 D-Glucose + 375 Maltose  (extracellular space)
   Genes: WP_076734262.1
Subsystem: Glycogen Metabolism

1. Glyoxalase I; Ni-dependent, EC 4.4.1.5
   (R)-S-Lactoylglutathione <-> Reduced glutathione + Methylglyoxal  (cytosol)
Subsystem: Calvin cycle/Pentose phosphate pathway

1. HCO3 equilibration reaction, EC 4.2.1.1
   CO2 + H2O <-> H+ + Bicarbonate  (cytosol)
   Genes: WP_076731694.1 or WP_076731696.1 (can also be spontaneous)
Subsystem: Butanoate metabolism

1. Hydroxymethylglutaryl-CoA lyase, EC 4.1.3.4
   Hydroxymethylglutaryl CoA -> Acetoacetate + Acetyl-CoA  (cytosol)
   Genes: WP_076733589.1
Subsystem: Terpenoid backbone biosynthesis

1. B-ketoacyl synthetase (palmitate, n-C16:0), EC 2.3.1.85
   Acetyl-CoA + 20 H+ + 7 Malonyl-CoA + 14 NADPH -> 7 CO2 + 8 CoA + 6 H2O + Hexadecanoate (n-C16:0) + 14 NADP+  (cytosol)
   Genes: WP_076731488.1 and WP_076732022.1
Subsystem: Fatty acid elongation

1. LDH D1
   D-Lactate + Menaquinone 6 -> Pyruvate + Menaquinol 6  (cytosol)
   Genes: WP_076733148.1
Subsystem: Respiratory chain

1. Laminarinase (extracellular)
   14 H2O + Laminarin (n=30 repeat units, beta -1,3 glc) -> 15 Laminaribiose  (extracellular space)
   Genes: WP_076734252.1
Subsystem: Laminarine Metabolism

1. Methylmalonate-semialdehyde dehydrogenase (propanol), EC 1.2.1.87
   CoA + NAD+ + Propanal <-> H+ + NADH + Propanoyl-CoA  (cytosol)
Subsystem: 1 2 Propanediol Catabolism

1. Maltose phosphorylase, EC 2.4.1.8
   Maltose + Phosphate -> D-Glucose + Beta D Glucose 1 phosphate  (cytosol)
   Genes: WP_076734263.1
Subsystem: Starch and sucrose metabolism

1. Ammomnium proton dissociation
   H+ + Ammonia <-> Ammonium  (cytosol)
   Genes: none (spontaneous)
Subsystem: Other

1. Nucleoside-triphosphatase (ATP), EC 3.6.4.9
   ATP + H2O -> ADP + H+ + Phosphate  (cytosol)
   Genes: WP_076732577.1 or WP_076733246.1 or WP_076733990.1
2. ATP maintenance requirement, EC 3.6.1.15, 3.6.1.3, 3.6.1.5
   ATP + H2O -> ADP + H+ + Phosphate  (cytosol)
   Genes: none (spontaneous)
Subsystem: Biomass and maintenance functions

1. NTRARz
   Nitrate + Reduced thioredoxin -> H2O + Nitrite + Oxidized thioredoxin  (cytosol)
   Genes: WP_076733367.1
Subsystem: Nitrite metabolism

1. 5-Oxoproline amidohydrolase (ATP-hydrolysing) (ir), EC 3.5.2.9
   ATP + 2 H2O + 5-Oxoproline -> ADP + L-Glutamate + H+ + Phosphate  (cytosol)
Subsystem: Glutathione metabolism

1. P-cresol methylhydroxylase / 4-hydroxybenzyl alcohol dehydrogenase(membrane bound, enzyme)
   Menaquinone 8 [cytosol] + 4-Hydroxy-benzyl alcohol [periplasm] -> Menaquinol 8 [cytosol] + 4-Hydroxybenzaldehyde [periplasm]
Subsystem: Aromatic Compound degradation

1. Pyruvate dehydrogenase (lipoamide), EC 1.2.4.1
   H+ + Pyruvate + Lipoamide -> CO2 + S-Acetyldihydrolipoamide  (cytosol)
   Genes: WP_076732997.1
2. Pyruvate dehydrogenase (dihydrolipoamide) reversible, EC 2.3.1.12
   CoA + S-Acetyldihydrolipoamide <-> Acetyl-CoA + Dihydrolipoamide  (cytosol)
Subsystem: Gluconeogenesis

1. Phenylacetyl-CoA oxygenase/reductase
   H2 + O2 + Phenylacetyl-CoA -> 1,2-Dihydroxy-1,2-dihydrophenylacetyl-CoA  (cytosol)
Subsystem: Phenylalanine metabolism

1. L-Phenylalanine,tetrahydrobiopterin:oxygen oxidoreductase (4-hydroxylating) Phenylalanine, tyrosine and tryptophan biosynthesis EC:1.14.16.1
   O2 + L-Phenylalanine + Tetrahydrobiopterin -> H2O + L-Tyrosine + 6,7-Dihydrobiopterin  (cytosol)
Subsystem: Homogentisate Pathway

1. Polyphosphate kinase
   ATP + Diphosphate -> ADP + Inorganic triphosphate  (cytosol)
   Genes: WP_076732781.1 or WP_076733765.1
2. Polyphosphate kinase
   ATP + Phosphate -> ADP + Diphosphate  (cytosol)
   Genes: WP_076732781.1 or WP_076733765.1
Subsystem: Respiration

1. Pyridoxine oxidase, EC 1.4.3.5
   O2 + Pyridoxine -> Hydrogen peroxide + Pyridoxal  (cytosol)
   Genes: WP_076732771.1 or WP_076732825.1
Subsystem: Vitamin B6 metabolism

1. Pyridoxal oxidase, EC 1.4.3.5
   2 Hydrogen peroxide + Pyridoxamine -> 2 H2O + Ammonium + 0.5 O2 + Pyridoxal  (cytosol)
   Genes: WP_076732771.1
Subsystem: Pyridoxine Metabolism

1. D sorbitol dehydrogenase  D fructose producing, EC 1.1.1.15
   NAD+ + D-Sorbitol -> D-Fructose + H+ + NADH  (cytosol)
   Genes: WP_076731541.1
Subsystem: Fructose and mannose metabolism

1. D sorbitol transport in via proton symport
   H+ [extracellular space] + D-Sorbitol [extracellular space] -> H+ [cytosol] + D-Sorbitol [cytosol]
Subsystem: Secondary transporters

1. Sucrose phosphate synthase, EC 2.4.1.14
   D-Fructose 6-phosphate + UDPglucose -> H+ + Sucrose 6-phosphate + UDP  (cytosol)
   Genes: WP_076732316.1
Subsystem: Glycogen and sucrose metabolism

1. Sulfite reductase  NADPH2, EC 1.8.1.2
   4 H+ + 3 NADPH + Sulfite -> 3 H2O + Hydrogen sulfide + 3 NADP+  (cytosol)
   Genes: WP_076731707.1
Subsystem: Phosphate and sulfur

1. DTDP-4-dehydrorhamnose reductase, EC 1.1.1.133
   DTDP-L-rhamnose + NADP+ <-> DTDP-4-dehydro-6-deoxy-L-mannose + H+ + NADPH  (cytosol)
   Genes: WP_076731553.1
Subsystem: Lipopolysaccharide biosynthesis

1. Hydrogen peroxide reductase (thioredoxin), EC 1.11.1.16
   Hydrogen peroxide + Reduced thioredoxin -> 2 H2O + Oxidized thioredoxin  (cytosol)
   Genes: (WP_076731924.1 and WP_076733278.1) or (WP_076731952.1 and WP_076733278.1) or (WP_076733278.1 and WP_076734084.1)
Subsystem: Cofactor and Prosthetic Group Metabolism